Organism: Aquicella siphonis. Proteins placed by automatic annotation (unreviewed entries).

Sub-pathway: acetoacetate from (S)-3-hydroxy-3-methylglutaryl-CoA
Step 1 of 1: hydroxymethylglutaryl-CoA lyase (EC 4.1.3.4). Genes: liuE (AQUSIP_26320, A0A5E4PLA3)
  (3S)-3-hydroxy-3-methylglutaryl-CoA = acetoacetate + acetyl-CoA [RHEA:24404]

Pathway: (S)-3-hydroxy-3-methylglutaryl-CoA degradation (metabolic intermediate metabolism) in Aquicella siphonis.
